A KEGG organism pathway
Organism: Okeanomitos corallinicola (Prokaryotes > Bacteria > Cyanobacteriota > Okeanomitos)
The steps and any description are KEGG's general ones. This genome's genes are matched to them by orthology.
Only part of this genome's gene assignments is listed here.

## Reaction sequence 1 (genes listed for only part of it)
(1) L-Aspartate => 4-Phospho-L-aspartate. Reaction R00480.
(2) 4-Phospho-L-aspartate => L-Aspartate 4-semialdehyde. Reaction R02291.
(3) L-Aspartate 4-semialdehyde => (2S,4S)-4-Hydroxy-2,3,4,5-tetrahydrodipicolinate. L-Aspartate 4-semialdehyde + Pyruvate <=> (2S,4S)-4-Hydroxy-2,3,4,5-tetrahydrodipicolinate + H2O (R10147, EC 4.3.3.7). Catalysed by 4-hydroxy-tetrahydrodipicolinate synthase: dapA (WJM97_12280).
(4) (2S,4S)-4-Hydroxy-2,3,4,5-tetrahydrodipicolinate => 2,3,4,5-Tetrahydrodipicolinate. 2,3,4,5-Tetrahydrodipicolinate + NAD+ + H2O <=> (2S,4S)-4-Hydroxy-2,3,4,5-tetrahydrodipicolinate + NADH + H+ (R04198, EC 1.17.1.8). Catalysed by 4-hydroxy-tetrahydrodipicolinate reductase: dapB (WJM97_04985). Alternatively: 2,3,4,5-Tetrahydrodipicolinate + NADP+ + H2O <=> (2S,4S)-4-Hydroxy-2,3,4,5-tetrahydrodipicolinate + NADPH + H+ (R04199, EC 1.17.1.8). Catalysed by 4-hydroxy-tetrahydrodipicolinate reductase: dapB.
(5) 2,3,4,5-Tetrahydrodipicolinate <=> LL-2,6-Diaminoheptanedioate. Reaction R07613.
(6) LL-2,6-Diaminoheptanedioate <=> meso-2,6-Diaminoheptanedioate (R02735, EC 5.1.1.7). Catalysed by diaminopimelate epimerase: dapF (WJM97_01945).
(7) meso-2,6-Diaminoheptanedioate => L-Lysine. meso-2,6-Diaminoheptanedioate <=> L-Lysine + CO2 (R00451, EC 4.1.1.20). Catalysed by diaminopimelate decarboxylase: WJM97_14385.

## Further reactions
* N-Succinyl-2-L-amino-6-oxoheptanedioate <=> N-Succinyl-LL-2,6-diaminoheptanedioate. N-Succinyl-LL-2,6-diaminoheptanedioate + 2-Oxoglutarate <=> N-Succinyl-2-L-amino-6-oxoheptanedioate + L-Glutamate (R04475, EC 2.6.1.17). Catalysed by acetylornithine/N-succinyldiaminopimelate aminotransferase: WJM97_14225.
* meso-2,6-Diaminoheptanedioate => UDP-N-acetylmuramoyl-L-alanyl-gamma-D-glutamyl-meso-2,6-diaminopimelate. ATP + UDP-N-acetylmuramoyl-L-alanyl-D-glutamate + meso-2,6-Diaminoheptanedioate <=> ADP + Orthophosphate + UDP-N-acetylmuramoyl-L-alanyl-gamma-D-glutamyl-meso-2,6-diaminopimelate (R02788, EC 6.3.2.13). Catalysed by UDP-N-acetylmuramoyl-L-alanyl-D-glutamate--2,6-diaminopimelate ligase: WJM97_05925.
* UDP-N-acetylmuramoyl-L-alanyl-gamma-D-glutamyl-meso-2,6-diaminopimelate => UDP-N-acetylmuramoyl-L-alanyl-D-glutamyl-6-carboxy-L-lysyl-D-alanyl-D-alanine. ATP + UDP-N-acetylmuramoyl-L-alanyl-gamma-D-glutamyl-meso-2,6-diaminopimelate + D-Alanyl-D-alanine <=> ADP + Orthophosphate + UDP-N-acetylmuramoyl-L-alanyl-D-glutamyl-6-carboxy-L-lysyl-D-alanyl-D-alanine (R04617, EC 6.3.2.10). Catalysed by UDP-N-acetylmuramoyl-tripeptide--D-alanyl-D-alanine ligase: murF (WJM97_15500).

Name of this pathway: Lysine biosynthesis - Okeanomitos corallinicola
KEGG pathway ocf00300
Class: Metabolism > Amino acid metabolism

## Modules complete in this genome
* Lysine biosynthesis, DAP aminotransferase pathway, aspartate => lysine (M00527)
